Organism: Marvinbryantia formatexigens DSM 14469. Proteins placed by automatic annotation (unreviewed entries).

Sub-pathway: nicotinate D-ribonucleotide from nicotinate
Step 1 of 1: nicotinate phosphoribosyltransferase (EC 6.3.4.21). Genes: pncB (BRYFOR_06755, C6LDQ7)
  5-phospho-alpha-D-ribose 1-diphosphate + nicotinate + ATP + H2O = nicotinate beta-D-ribonucleotide + ADP + phosphate + diphosphate [RHEA:36163]

Sub-pathway: deamido-NAD(+) from nicotinate D-ribonucleotide
Step 1 of 1: nicotinate-nucleotide adenylyltransferase (EC 2.7.7.18). Genes: nadD (BRYFOR_06220, C6LC73)
  nicotinate beta-D-ribonucleotide + ATP + H(+) = deamido-NAD(+) + diphosphate [RHEA:22860]

Sub-pathway: NAD(+) from deamido-NAD(+) (L-Gln route)
Step 1 of 1: NAD(+) synthase (glutamine-hydrolyzing) (EC 6.3.5.1). Genes: nadE (BRYFOR_09783, C6LM84)
  deamido-NAD(+) + L-glutamine + ATP + H2O = L-glutamate + AMP + diphosphate + NAD(+) + H(+) [RHEA:24384]

Pathway: NAD(+) biosynthesis (cofactor biosynthesis) in Marvinbryantia formatexigens DSM 14469.
